Organism: Halarchaeum grantii. Proteins placed by automatic annotation (unreviewed entries).

Member: thymidylate synthase (FAD) (EC 2.1.1.148). Genes: thyX (GCM10009037_01060, A0A830EY51)
  dUMP + (6R)-5,10-methylene-5,6,7,8-tetrahydrofolate + NADPH + H(+) = dTMP + (6S)-5,6,7,8-tetrahydrofolate + NADP(+) [RHEA:29043]

Pathway: dTTP biosynthesis (pyrimidine metabolism) in Halarchaeum grantii.
